UDP-alpha-D-glucuronate biosynthesis in Paracoccus alkanivorans

Class: Nucleotide-sugar biosynthesis. Proteins placed by automatic annotation (unreviewed entries).

Sub-pathway: UDP-alpha-D-glucuronate from UDP-alpha-D-glucose
Step 1 of 1: UDP-glucose 6-dehydrogenase (EC 1.1.1.22). Genes: C9E81_15850 (A0A3M0M7L2)
  UDP-alpha-D-glucose + 2 NAD(+) + H2O = UDP-alpha-D-glucuronate + 2 NADH + 3 H(+) [RHEA:23596]
